(R,R)-butane-2,3-diol biosynthesis in Companilactobacillus tucceti DSM 20183

Class: Polyol metabolism. Proteins placed by automatic annotation (unreviewed entries).

Sub-pathway: (R,R)-butane-2,3-diol from pyruvate
Step 2 of 3: acetolactate decarboxylase (EC 4.1.1.5). Genes: FC72_GL002066 (A0A0R1JAF2)
  (2S)-2-acetolactate + H(+) = (R)-acetoin + CO2 [RHEA:21580]
